MapMan bin: Coenzyme metabolism > prenylquinone biosynthesis > 4-hydroxybenzoate biosynthesis > p-coumarate:CoA ligase (4CL)
Species: Quercus lobata
Database: MapMan bin assignment (PLAZA 5.0)
Identifier: 7.8.1.1
Parent bin: Coenzyme metabolism > prenylquinone biosynthesis > 4-hydroxybenzoate biosynthesis

Genes assigned to this bin (3):
- LOC115991786 (4-coumarate--CoA ligase 2-like)
- LOC115959909 (4-coumarate--CoA ligase 2-like)
- LOC115977413 (4-coumarate--CoA ligase 1-like)
